Organism: Pollutimonas thiosulfatoxidans YE3, genome GCF_004022565.1 (Betaproteobacteria); 8 of 10 orthologous groups of one pathway present.

- ThrA, Homoserine dehydrogenase (COG0460; EC 1.1.1.3): CKA81_RS07845 (WP_128354805.1, 434 aa)
  (1) L-homoserine + NAD(+) = L-aspartate 4-semialdehyde + NADH + H(+). (2) L-homoserine + NADP(+) = L-aspartate 4-semialdehyde + NADPH + H(+)
- MetC, Cystathionine gamma-synthase (COG0626; EC 2.5.1.48): CKA81_RS09115 (WP_128354977.1, 408 aa), CKA81_RS14040 (WP_128355843.1, 407 aa)
  O-succinyl-L-homoserine + L-cysteine = L,L-cystathionine + succinate + H(+)
- MET2, Homoserine O-acetyltransferase (COG2021; EC 2.3.1.31): CKA81_RS11190 (WP_128355350.1, 417 aa)
  L-homoserine + acetyl-CoA = O-acetyl-L-homoserine + CoA
- MET17, O-acetylhomoserine sulfhydrylase (COG2873; EC 2.5.1.49): CKA81_RS03365 (WP_128354041.1, 409 aa), CKA81_RS10240 (WP_128355173.1, 422 aa)
  O-acetyl-L-homoserine + methanethiol = L-methionine + acetate + H(+)
- MetE, Methionine synthase II (cobalamin-independent) (COG0620; EC 2.1.1.14): CKA81_RS06555 (WP_128354584.1, 764 aa), CKA81_RS11955 (WP_128355462.1, 342 aa)
  5-methyltetrahydropteroyltri-L-glutamate + L-homocysteine = tetrahydropteroyltri-L-glutamate + L-methionine
- MetH1, Methionine synthase I (cobalamin-dependent), methyltransferase domain (COG0646; EC 2.1.1.13): CKA81_RS16085 (WP_128356209.1, 1257 aa)
  (6S)-5-methyl-5,6,7,8-tetrahydrofolate + L-homocysteine = (6S)-5,6,7,8-tetrahydrofolate + L-methionine
- MetH2, Methionine synthase I, cobalamin-binding domain (COG1410; EC 2.1.1.13): CKA81_RS16085 (WP_128356209.1, 1257 aa)
  (6S)-5-methyl-5,6,7,8-tetrahydrofolate + L-homocysteine = (6S)-5,6,7,8-tetrahydrofolate + L-methionine
- MetK, S-adenosylmethionine synthetase (COG0192; EC 2.5.1.6): CKA81_RS12270 (WP_164878391.1, 387 aa)
  L-methionine + ATP + H2O = S-adenosyl-L-methionine + phosphate + diphosphate
Not found in this genome: MetA (COG1897), MetK2 (COG1812)

Pathway or system: Methionine biosynthesis.
